Peptidoglycan biosynthesis in Burkholderia arboris
Subsystem of 488730.15 (emmamglass/ProbioticsAndWomensHealth), a genome-scale metabolic model of Burkholderia arboris. It holds 8 reactions and 14 genes.
The model file names no subsystems; reactions are grouped by the subsystem or pathway that their identifiers have in BiGG, VMH, KEGG or MetaCyc, so a group may be only a fragment of its pathway.
Gene identifiers with a prefix, such as bstl:BBJ41_07570, appear to be sequence matches in KEGG and can belong to other species.

1. Undecaprenyl-diphosphate phosphohydrolase (rxn03901_c), EC 3.6.1.27
   Bactoprenyl diphosphate + H2O → Phosphate + 2 H+ + Undecaprenylphosphate  (cytosol)
   Genes: bstl:BBJ41_07570 or tmai:FVE67_06405 or psed:DM292_00360 or pts:CUJ90_00220 or xau:Xaut_2555 or bsem:WJ12_06475 or bur:Bcep18194_B3165

2. Udpmurac(Oyl-L-Ala-D-Gamma-Glu-L-Lys-D-Ala-D-Ala):Undecaprenyl-Phosphate Phospho-N-Acetylmuramoyl-Pentapeptide-Transferase (rxn03903_c), EC 2.7.8.13
   UDPMurAc(oyl-L-Ala-D-gamma-Glu-L-Lys-D-Ala-D-Ala) + Undecaprenylphosphate ⇌ MurAc(oyl-L-Ala-D-gamma-Glu-L-Lys-D-Ala-D-Ala)-diphospho- undecaprenol + UMP  (cytosol)
   Genes: bur:Bcep18194_A3642

3. Udp-N-Acetylmuramoyl-L-Alanyl-Gamma-D-Glutamyl-Meso-2,6-Diaminopimeloyl-D-Alanyl-D-Alanine:Undecaprenyl-Phosphate Phospho-N-Acetylmuramoyl-Pentapeptide-Transferase (rxn03904_c), EC 2.7.8.13
   Undecaprenylphosphate + UDP-N-acetylmuramoyl-L-alanyl-D-glutamyl-6-carboxy-L-lysyl-D-alanyl- D-alanine ⇌ UMP + Undecaprenyl-diphospho-N-acetylmuramoyl-L-alanyl-D-glutamyl-meso-2-6-diaminopimeloyl-D-alanyl-D-alanine  (cytosol)
   Genes: bur:Bcep18194_A3642

4. Udp-N-Acetyl-D-Glucosamine:Undecaprenyl-Diphospho-N-Acetylmuramoyl-L-Alanyl-Gamma-D-Glutamyl-Meso-2,6-Diaminopimeloyl-D-Alanyl-D-Alanine 4-Beta-N-Acetylglucosaminlytransferase (rxn03408_c), EC 2.4.1.227
   Undecaprenyl-diphospho-N-acetylmuramoyl-L-alanyl-D-glutamyl-meso-2-6-diaminopimeloyl-D-alanyl-D-alanine + UDP-N-acetylglucosamine ⇌ Undecaprenyl-diphospho-N-acetylmuramoyl--N-acetylglucosamine-L-ala-D-glu-meso-2-6-diaminopimeloyl-D-ala-D-ala + UDP  (cytosol)
   Genes: lxy:O159_16300 or bsem:WJ12_02435

5. Udp-N-Acetyl-D-Glucosamine:N-Acetyl-Alpha-D-Muramyl(Oyl-L-Ala-Gamma-D-Glu-L-Lys-D-Ala-D-Ala)-Diphosphoundecaprenol 4-Beta-N-Acetylglucosaminlytransferase (rxn03933_c), EC 2.4.1.227
   MurAc(oyl-L-Ala-D-gamma-Glu-L-Lys-D-Ala-D-Ala)-diphospho- undecaprenol + UDP-N-acetylglucosamine ⇌ Undecaprenyl-diphospho-N-acetylmuramoyl-(N-acetylglucosamine)-L-alanyl-gamma-D-glutamyl-L-lysyl-D-alanyl-D-alanine + UDP  (cytosol)
   Genes: lxy:O159_16300 or bsem:WJ12_02435

6. Udp-N-Acetylmuramoyl-L-Alanyl-D-Glutamyl-L-Lysine:Alanyl-D-Alanine Ligase (Adp-Forming) (rxn03140_c), EC 6.3.2.10
   UDP-N-acetylmuramoyl-L-alanyl-D-glutamyl-L-lysine + ATP + Ala-Ala ⇌ UDP-N-acetylmuramoyl-L-alanyl-D-glutamyl-L-lysyl-D-alanyl-D-alanine + ADP + Phosphate + H+  (cytosol)
   Genes: hmo:HM1_1592 or bcm:Bcenmc03_0526 or halk:CUU95_12670 or net:Neut_0908

7. UDP-N-acetylmuramoyl-L-alanyl-D-glutamate:L-lysine ligase (rxn02010_c), EC 6.3.2.7
   ATP + L-Lysine + UDP-N-acetylmuramoyl-L-alanyl-D-glutamate → UDP-N-acetylmuramoyl-L-alanyl-gamma-D-glutamyl-L-lysine + ADP + Phosphate + H+  (cytosol)

8. UDP-N-acetylmuramoyl-L-alanyl-D-glutamyl-L-lysine:alanyl-D-alanine (rxn03141_c), EC 6.3.2.10
   UDP-N-acetylmuramoyl-L-alanyl-gamma-D-glutamyl-L-lysine + ATP + Ala-Ala → UDPMurAc(oyl-L-Ala-D-gamma-Glu-L-Lys-D-Ala-D-Ala) + ADP + Phosphate + H+  (cytosol)